Pathway: Selenocompound metabolism - Vitreoscilla stercoraria
KEGG pathway vst00450
Organism: Vitreoscilla stercoraria (Prokaryotes > Bacteria > Betaproteobacteria > Vitreoscilla)
Genes are placed on KEGG's reference pathway by orthology. The organism may not use every step.
Class: Metabolism > Metabolism of other amino acids

[Reactions]
Selenate => Adenylyl selenate. ATP + Selenate <=> Diphosphate + Adenylyl selenate (R04929, EC 2.7.7.4). Catalysed by sulfate adenylyltransferase subunit 1: LVJ81_00920; sulfate adenylyltransferase subunit 2: cysD (LVJ81_00915).
L-Selenocysteine => L-Selenocystathionine. O-Phosphorylhomoserine + L-Selenocysteine <=> L-Selenocystathionine + Orthophosphate (R04944, EC 2.5.1.48). Catalysed by cystathionine gamma-synthase: LVJ81_03700.
Selenohomocysteine => L-Selenomethionine. Selenohomocysteine + 5-Methyltetrahydropteroyltri-L-glutamate <=> L-Selenomethionine + Tetrahydropteroyltri-L-glutamate (R09365, EC 2.1.1.13, 2.1.1.14). Catalysed by 5-methyltetrahydrofolate--homocysteine methyltransferase: metH (LVJ81_12565); 5-methyltetrahydropteroyltriglutamate--homocysteine methyltransferase: LVJ81_06920.
L-Selenomethionine => Selenomethionyl-tRNA(Met). ATP + L-Selenomethionine + tRNA(Met) <=> AMP + Diphosphate + Selenomethionyl-tRNA(Met) (R04773, EC 6.1.1.10). Catalysed by methionyl-tRNA synthetase: metG (LVJ81_00185).
L-Selenocysteine => L-Selenocystathionine. O-Succinyl-L-homoserine + L-Selenocysteine <=> L-Selenocystathionine + Succinate (R04946, EC 2.5.1.48). Catalysed by cystathionine gamma-synthase: LVJ81_03700.
Selenite => Hydrogen selenide. Hydrogen selenide + 3 NADP+ + 3 H2O <=> Selenite + 3 NADPH + 5 H+ (R03596, EC 1.8.1.9). Catalysed by thioredoxin reductase (NADPH): trxB (LVJ81_06970).
Methylselenic acid => Methaneselenol. 2 NADPH + 2 H+ + Methylselenic acid <=> 2 NADP+ + 2 H2O + Methaneselenol (R09372, EC 1.8.1.9). Catalysed by thioredoxin reductase (NADPH): trxB.
